Mitochondrial protein degradation

Organism: Caenorhabditis elegans
Source: Reactome R-CEL-9837999; GO: mitochondrial protein catabolic process (GO:0035694)

Inferred computationally, by protein orthology, from the curated human pathway; names of forms and residue numbers follow that pathway's proteins.

Parent pathway: Metabolism of proteins

PMID: 31377246, 35245501, 30670467, 33453058, 32075415, 33971087, 32325699, 32087062, 18174901, 34446368, 33093673, 32475470, 30205651, 29451229, 33662258

Steps in order:

Reaction 1: PRKACA phosphorylates TFAM in the mitochondrial matrix
Reaction: Homologues of TFAM + 4 ATP → Homologues of p-S55,S56,S61,S160-TFAM + 4 ADP
Location: mitochondrial matrix
Catalyst: PRKACA (kin-1), cAMP-dependent protein kinase activity (EC 2.7.11.11)
Where:
  Homologues of TFAM = any of hmg-1.1(43-246), hmg-5
  Homologues of p-S55,S56,S61,S160-TFAM = any of phospho-hmg-1.1, phospho-hmg-5
  phospho-hmg-1.1: with O-phospho-L-serine at 55, O-phospho-L-serine at 56, O-phospho-L-serine at 61, O-phospho-L-serine at 160
  phospho-hmg-5: with O-phospho-L-serine at 55, O-phospho-L-serine at 56, O-phospho-L-serine at 61, O-phospho-L-serine at 160
PMID: 23201127
Followed by: step 2

Reaction 2: LONP1 binds mitochondrial matrix proteins
Reaction: LONP1 hexamer [mitochondrial matrix] + Substrate of LONP1 (mitochondrial matrix) [mitochondrial inner membrane] → LONP1:substrate protein (mitochondrial matrix) [mitochondrial matrix]
Where:
  LONP1 hexamer = complex of 6 LONP1 (lonp-1)
  Substrate of LONP1 (mitochondrial matrix) = any of acdh-9, acdh-3, ACAT1(35-427) (kat-1), ACO2 (aco-2), Homologues of ACOT2, Homologues of ALDH1B1, alh-1, argn-1, ATP5F1A (atp-1), ATP5F1B (atp-2), ATP5F1C (Y69A2AR.18), cts-1, DBT (dbt-1), ECH1 (F58A6.1), fecl-1, FH (fum-1), GLUD1 (gdh-1), HADH (B0272.3), HMGCS2 (hmgs-1), ard-1, hsp-6, hsp-60, iars-2, MDH2 (mdh-2), ME2 (men-1), mrpl-12, MRPL32 (mrpl-32)(188--1), mrps-2, mrps-10, nadk-2, OGDH (ogdh-1), OXCT1 (C05C10.3), OXSM (F10G8.9), pccb-1, PDHB (pdhb-1), twnk-1, PDK1 (pdhk-2), mppa-1, mtss-1, Homologues of p-S55,S56,S61,S160-TFAM
  Homologues of ACOT2 = any of ACOT2 (C31H5.6), ACOT2 (T05E7.1), ACOT2 (W03D8.8), ACOT2 (K05B2.4)
  Homologues of ALDH1B1 = any of alh-1, alh-2
  MDH2 (mdh-2): with palmitoylated-L-cysteine at 138
  LONP1:substrate protein (mitochondrial matrix) = complex of LONP1 hexamer, Substrate of LONP1 (mitochondrial matrix)
PMID: 12198491, 36629048, 23201127, 27041592, 35870450, 12958217, 15870080, 30061372, 2938257, 33637676, 28377575, 17579211
Followed by: step 3

Reaction 3: LONP1 degrades mitochondrial matrix proteins
Reaction: H2O + LONP1:substrate protein (mitochondrial matrix) + ATP → Pi + LONP1 hexamer + ADP
Location: mitochondrial matrix
Catalyst: LONP1:substrate protein (mitochondrial matrix), ATP-dependent peptidase activity (active unit: LONP1 (lonp-1))
PMID: 35870450, 15870080, 25574826, 33637676, 12198491, 36629048, 23201127, 30120231, 33431889, 24520911, 25808063, 31923470, 34400774, 28377575, 34050165

Reaction 4: LONP1 binds mitochondrial inner membrane proteins
Reaction: Substrate of LONP1 (mitochondrial inner membrane) [mitochondrial inner membrane] + LONP1 hexamer [mitochondrial matrix] → LONP1:substrate protein (mitochondrial inner membrane) [mitochondrial matrix]
Where:
  Substrate of LONP1 (mitochondrial inner membrane) = any of atp-5, atp-4, asg-2, atp-3, COX5B (cox-5B), LDHD(?-507) (F32D8.12), ndua-2, nuo-1, Homologues of SLC25A5, Homologues of SLC25A6, ucr-2.1, UQCRQ (F45H10.2), ALDH18A1-1 (alh-13)
  Homologues of SLC25A5 = any of ant-1.4, ant-1.1
  Homologues of SLC25A6 = any of ant-1.4, ant-1.3, ant-1.2, ant-1.1, SLC25A6 (C47E12.2), SLC25A6 (R07E3.4)
  LONP1:substrate protein (mitochondrial inner membrane) = complex of Substrate of LONP1 (mitochondrial inner membrane), LONP1 hexamer
PMID: 27041592, 35870450, 15870080, 2938257, 33637676, 34050165
Followed by: step 5

Reaction 5: LONP1 degrades mitochondrial inner membrane proteins
Reaction: H2O + LONP1:substrate protein (mitochondrial inner membrane) + ATP → Pi + LONP1 hexamer + ADP
Location: mitochondrial matrix
Catalyst: LONP1:substrate protein (mitochondrial inner membrane), ATP-dependent peptidase activity (active unit: LONP1 (lonp-1))
PMID: 35870450, 30120231, 24520911, 15870080, 33637676

Reaction 6: AFG3L2 binds mitochondrial inner membrane proteins
Reaction: AFG3L2:Zn2+ hexamer + Substrate of AFG3L2 (mitochondrial inner membrane) → AFG3L2:substrate protein (mitochondrial inner membrane)
Location: mitochondrial inner membrane
Where:
  AFG3L2:Zn2+ hexamer = complex of 6 AFG3L2:Zn2+
  AFG3L2:Zn2+ = complex of Zn2+, Homologues of AFG3L2
  Homologues of AFG3L2 = any of AFG3L2 (ymel-1), AFG3L2 (spg-7)
  Substrate of AFG3L2 (mitochondrial inner membrane) = any of cox-5A, nascent MT-CO1 (ctc-1), atp-6
  AFG3L2:substrate protein (mitochondrial inner membrane) = complex of AFG3L2:Zn2+ hexamer, Substrate of AFG3L2 (mitochondrial inner membrane)
PMID: 31327635, 26504172, 14623864, 29932645, 30544562
Followed by: step 7

Reaction 7: AFG3L2 degrades mitochondrial inner membrane proteins
Reaction: H2O [mitochondrial matrix] + AFG3L2:substrate protein (mitochondrial inner membrane) [mitochondrial inner membrane] + ATP [mitochondrial matrix] → AFG3L2:Zn2+ hexamer [mitochondrial inner membrane] + Pi [mitochondrial matrix] + ADP [mitochondrial matrix]
Catalyst: AFG3L2:substrate protein (mitochondrial inner membrane) [mitochondrial inner membrane], ATP-dependent peptidase activity (active unit: AFG3L2:Zn2+)
PMID: 31327635, 26504172, 29932645, 30544562, 17101804

Reaction 8: AFG3L2 binds mitochondrial matrix proteins
Reaction: AFG3L2:Zn2+ hexamer [mitochondrial inner membrane] + Substrate of AFG3L2 (mitochondrial matrix) [mitochondrial matrix] → AFG3L2:substrate protein (mitochondrial matrix) [mitochondrial inner membrane]
Where:
  Substrate of AFG3L2 (mitochondrial matrix) = any of ATP5F1A (atp-1), MRPL32 (mrpl-32)(188--1)
  AFG3L2:substrate protein (mitochondrial matrix) = complex of AFG3L2:Zn2+ hexamer, Substrate of AFG3L2 (mitochondrial matrix)
PMID: 30910913, 24422629, 31327635, 14623864, 29932645, 30544562, 17101804
Followed by: step 9

Reaction 9: AFG3L2 degrades mitochondrial matrix proteins
Reaction: H2O [mitochondrial matrix] + AFG3L2:substrate protein (mitochondrial matrix) [mitochondrial inner membrane] + ATP [mitochondrial matrix] → AFG3L2:Zn2+ hexamer [mitochondrial inner membrane] + Pi [mitochondrial matrix] + ADP [mitochondrial matrix]
Catalyst: AFG3L2:substrate protein (mitochondrial matrix) [mitochondrial inner membrane], ATP-dependent peptidase activity (active unit: AFG3L2:Zn2+)
PMID: 24422629, 31327635, 14623864, 29932645, 30544562, 17101804

Reaction 10: CLPXP binds mitochondrial matrix proteins
Reaction: Substrate of CLPXP (mitrochondrial matrix) [mitochondrial inner membrane] + CLPXP [mitochondrial matrix] → CLPXP:substrate protein (mitochondrial matrix) [mitochondrial matrix]
Where:
  Substrate of CLPXP (mitrochondrial matrix) = any of acdh-9, ACAT1(35-427) (kat-1), ACO2 (aco-2), Homologues of ACOT2, Homologues of ALDH1B1, alh-1, argn-1, ATP5F1A (atp-1), ATP5F1B (atp-2), cts-1, DLD (dld-1), ECH1 (F58A6.1), fecl-1, FH (fum-1), HADH (B0272.3), hsp-6, hsp-60, IDH2 (idh-2), IDH3A (idha-1), MDH2 (mdh-2), ME2 (men-1), nuo-2, OGDH (ogdh-1), OXCT1 (C05C10.3), OXSM (F10G8.9), PDHA1 (pdha-1), PDHB (pdhb-1), PDK1 (pdhk-2), mtss-1, SUCLG2 (sucg-1), Homologues of TFAM
  CLPXP = complex of 12 CLPX (D2030.2), 14 clpp-1
  CLPXP:substrate protein (mitochondrial matrix) = complex of Substrate of CLPXP (mitrochondrial matrix), CLPXP
PMID: 27389535, 27797820, 11923310, 17925224, 33637676, 37847329, 34704252, 31056398, 27496948, 24915503, 22710082, 34446368, 26058080, 16115876, 21736903, 36611846, 34943861
Followed by: step 11

Reaction 11: CLPXP degrades mitochondrial matrix proteins
Reaction: H2O + CLPXP:substrate protein (mitochondrial matrix) + ATP → Pi + CLPXP + ADP
Location: mitochondrial matrix
Catalyst: CLPXP:substrate protein (mitochondrial matrix), ATP-dependent peptidase activity (active unit: clpp-1)
PMID: 27389535, 11923310, 17925224, 33637676, 37847329, 15522782, 26970254, 23541340, 31056398, 27496948, 24915503, 22710082, 27426517, 26721594, 34446368, 20188671, 16115876, 21736903, 34943861, 34338890

Reaction 12: AFG3L2:SPG7 binds SMDT1 (EMRE)
Reaction: AFG3L2:Zn2+:SPG7:Zn2+ heterohexamer + emre-1 → AFG3L2:SPG7:SMDT1
Location: mitochondrial inner membrane
Where:
  AFG3L2:Zn2+:SPG7:Zn2+ heterohexamer = complex of 3 AFG3L2:Zn2+, 3 SPG7:Zn2+
  SPG7:Zn2+ = complex of ppgn-1, Zn2+
  AFG3L2:SPG7:SMDT1 = complex of AFG3L2:Zn2+:SPG7:Zn2+ heterohexamer, emre-1
PMID: 31327635, 28396416, 14623864, 19841671, 27642048, 17101804
Followed by: step 13

Reaction 13: AFG3L2:SPG7 degrades SMDT1 (EMRE)
Reaction: AFG3L2:SPG7:SMDT1 [mitochondrial inner membrane] + H2O [mitochondrial matrix] + ATP [mitochondrial matrix] → Pi [mitochondrial matrix] + AFG3L2:Zn2+:SPG7:Zn2+ heterohexamer [mitochondrial inner membrane] + ADP [mitochondrial matrix]
Catalyst: AFG3L2:SPG7:SMDT1 [mitochondrial inner membrane], ATP-dependent peptidase activity (active unit: AFG3L2:Zn2+, SPG7:Zn2+)
PMID: 31327635, 28396416, 19841671, 14623864, 27642048, 17101804

Participating genes (78): B0272.3, C05C10.3, C31H5.6, C47E12.2, D2030.2, F10G8.9, F32D8.12, F45H10.2, F58A6.1, K05B2.4, R07E3.4, T05E7.1, W03D8.8, Y69A2AR.18, acdh-3, acdh-9, aco-2, alh-1, alh-13, alh-2, ant-1.1, ant-1.2, ant-1.3, ant-1.4, ard-1, argn-1, asg-2, atp-1, atp-2, atp-3, atp-4, atp-5, atp-6, clpp-1, cox-5A, cox-5B, ctc-1, cts-1, dbt-1, dld-1, emre-1, fecl-1, fum-1, gdh-1, hmg-1.1, hmg-5, hmgs-1, hsp-6, hsp-60, iars-2, idh-2, idha-1, kat-1, kin-1, lonp-1, mdh-2, men-1, mppa-1, mrpl-12, mrpl-32, mrps-10, mrps-2, mtss-1, nadk-2, ndua-2, nuo-1, nuo-2, ogdh-1, pccb-1, pdha-1, pdhb-1, pdhk-2, ppgn-1, spg-7, sucg-1, twnk-1, ucr-2.1, ymel-1